Canonical and non-canonical Notch signaling
Mus musculus pathway, WikiPathways WP3845
This pathway was inferred from Homo sapiens pathway WP3845.gpml (WP3845_r141035) with a 96.0% conversion rate.
Classified as: signaling pathway; Notch signaling pathway

This pathway is based on figure 1 of "Alteration of Notch signaling in skeletal development and disease" (see bibliography). In the NOTCH signaling pathway, mammals have 11 ligands (JAG, DLL, DLK, etc.) and 4 NOTCH receptors (NOTCH1,2,3,4). The pathway is activated by the interaction between a ligand in a ligand expressing cell and a NOTCH receptor in an adjacent, receptor expressing cell.  At this point, proteases (ADAM10 and PSEN1/2) cleave the intracellular domain (NICD) of the NOTCH protein from the extracellular domain (NECD). In the canonical pathway, NICD travels into the nucleus where it forms a transcription complex with other proteins (RBPJ and MAML1,2,3). This transcriptional complex regulates the transcription of downstream canonical target genes, such as HES1 and HEY1. In the non-canonical pathway, otherwise known as RBPJ-independent NOTCH signaling, NOTCH can activate through R-Ras to promote cell adhesion. Alternatively, NOTCH may interact with IKKa in the NF-kB pathway, or LEF1 in the Wnt pathway.While the role that the canonical NOTCH pathway plays in skeletal biology is well understood, our understanding of the role of the non-canonical pathway remains primitive.

Interactions:
- [Cell Adhesion] is linked to NOTCH non-canonical targets
- Ligands (Dll4, Jag2, Jag1, Dll3, Dlk1, Dlk2, Mfap1b, Dll1, Mfap2, Cntn6, Dner) binds (Notch3, Notch1, Notch2, NOTCH4)
- (Notch3, Notch1, Notch2, NOTCH4) modifies NICD (promoted by (Psen2, Psen1), Adam10)
- NICD -> NICD (Maml2:Rbpj:Maml1:Maml3 complex)
- NICD -> NICD (Chuk)
- NICD -> NICD (Lef1)
- NICD -> NICD (Rras)
- NICD (Maml2:Rbpj:Maml1:Maml3 complex) -> Canonical target genes (Hes1, Hey1)
- NICD (Chuk) -> [NF-kB Pathway]
- [NF-kB Pathway] is linked to NOTCH non-canonical targets
- NICD (Lef1) -> [Unknown] [nucleus]
- [Unknown] [nucleus] is linked to NOTCH non-canonical targets

Genes and proteins (27): Maml2, Dll4, Jag2, Jag1, Dll3, Dlk1, Rbpj, Hes1, Lef1, Dlk2, Rras, Mfap1b, Dll1, Psen2, Mfap2, Chuk, Cntn6, Maml1, Hey1, Dner, Maml3, Psen1, Adam10, Notch3, Notch1, Notch2, Notch4

Linked pathways: NF-kB Pathway; Unknown; Cell Adhesion
Diagram labels: Signal receiving cell; Signal sending cell; Nucleus; Cytoplasm
Notes on components:
- [Unknown]: Identifier Not Found
- [Cell Adhesion]: Identifier Not Found
References:
- Tao J et al. (2010) Alteration of Notch signaling in skeletal development and disease. Ann N Y Acad Sci. PMID 20392245